L-methionine biosynthesis via de novo pathway in Nocardia huaxiensis

Class: Amino-acid biosynthesis. Proteins placed by automatic annotation (unreviewed entries).

Sub-pathway: L-homocysteine from O-succinyl-L-homoserine
Step 1 of 1. Genes: metZ (H0264_37605, A0A7D6Z1Z9)
  O-succinyl-L-homoserine + hydrogen sulfide = L-homocysteine + succinate [RHEA:27826]

Sub-pathway: L-homoserine from L-aspartate
Step 1 of 3: aspartate kinase (EC 2.7.2.4). Genes: H0264_02760 (A0A7D6ZN11)
  L-aspartate + ATP = 4-phospho-L-aspartate + ADP [RHEA:23776]
Step 2 of 3: aspartate-semialdehyde dehydrogenase (EC 1.2.1.11). Genes: asd (H0264_02765, A0A7D6Z4U8)
  L-aspartate 4-semialdehyde + phosphate + NADP(+) = 4-phospho-L-aspartate + NADPH + H(+) [RHEA:24284]
Step 3 of 3: homoserine dehydrogenase (EC 1.1.1.3). Genes: H0264_07535 (A0A7D6Z3Q3)
  L-homoserine + NAD(+) = L-aspartate 4-semialdehyde + NADH + H(+) [RHEA:15757]
  L-homoserine + NADP(+) = L-aspartate 4-semialdehyde + NADPH + H(+) [RHEA:15761]

Sub-pathway: L-methionine from L-homocysteine (MetE route)
Step 1 of 1: 5-methyltetrahydropteroyltriglutamate--homocysteine S-methyltransferase (EC 2.1.1.14). Genes: metE (H0264_25280, A0A7D6Z9Y6)
  5-methyltetrahydropteroyltri-L-glutamate + L-homocysteine = tetrahydropteroyltri-L-glutamate + L-methionine [RHEA:21196]

Sub-pathway: L-methionine from L-homocysteine (MetH route)
Step 1 of 1: methionine synthase (EC 2.1.1.13). Genes: metH (H0264_20525, A0A7D6VAX7)
  (6S)-5-methyl-5,6,7,8-tetrahydrofolate + L-homocysteine = (6S)-5,6,7,8-tetrahydrofolate + L-methionine [RHEA:11172]

Sub-pathway: O-acetyl-L-homoserine from L-homoserine
Step 1 of 1: homoserine O-acetyltransferase (EC 2.3.1.31). Genes: metXA (H0264_06640, A0A7D6VL22)
  L-homoserine + acetyl-CoA = O-acetyl-L-homoserine + CoA [RHEA:13701]

Not placed at a step:
Other members. Genes: metE (H0264_08050, A0A7D6VCH0)
